Pathway: beta-Alanine metabolism - Desulfofarcimen acetoxidans
KEGG pathway dae00410
Organism: Desulfofarcimen acetoxidans (Prokaryotes > Bacteria > Clostridia > Desulfofarcimen)
Derived from the reference map by orthology, which does not show that the pathway is active here.
Class: Metabolism > Metabolism of other amino acids

Reactions:
- Propanoyl-CoA <=> Propenoyl-CoA. Electron-transferring flavoprotein + Propanoyl-CoA <=> Reduced electron-transferring flavoprotein + Propenoyl-CoA (R04432, EC 1.3.8.1). Catalysed by butyryl-CoA dehydrogenase: Dtox_1697.
- beta-Alanine => Pantothenate. ATP + (R)-Pantoate + beta-Alanine <=> AMP + Diphosphate + Pantothenate (R02473, EC 6.3.2.1). Catalysed by pantoate--beta-alanine ligase: Dtox_0241.
- L-Aspartate => beta-Alanine. L-Aspartate <=> beta-Alanine + CO2 (R00489, EC 4.1.1.11). Catalysed by aspartate 1-decarboxylase: Dtox_0242.

Compounds on the reference map, across all species:
Acetyl-CoA; L-Aspartate; Malonyl-CoA; beta-Alanine; Propanoyl-CoA; Uracil; L-Histidine; 3-Oxopropanoate; Spermidine; 4-Aminobutanoate; Malonate; Carnosine; 5,6-Dihydrouracil; 4-Aminobutyraldehyde; Spermine; Propynoate; Pantothenate; Propenoyl-CoA; 1,3-Diaminopropane; 3-Hydroxypropanoate; N-Acetyl-beta-alanine; beta-Alanyl-N(pi)-methyl-L-histidine; beta-Alanyl-CoA; 3-Ureidopropionate; D-4'-Phosphopantothenate; Quinolinate; beta-Alanyl-L-arginine; beta-Alanyl-L-lysine; 3-Aminopropanal; 3-Hydroxypropionyl-CoA; beta-Nitropropanoate; 3-Aminopropiononitrile

Related pathways:
- Fatty acid biosynthesis; Pyrimidine metabolism; Alanine, aspartate and glutamate metabolism; Arginine and proline metabolism; Propanoate metabolism; Pantothenate and CoA biosynthesis
